A KEGG organism pathway
Organism: Drosophila virilis (Eukaryotes > Animals > Insects > Diptera)
Projected from a reference pathway through KEGG orthologs, so not all of it need apply to this organism.

[Reactions]
- (Glc)3 (GlcNAc)2 (Man)9 (PP-Dol)1 + Protein asparagine => Dolichyl diphosphate + (Glc)3 (GlcNAc)2 (Man)9 (Asn)1. Protein asparagine + G00008 <=> Dolichyl diphosphate + G00009 (R05976, EC 2.4.99.18). Catalysed by dolichyl-diphosphooligosaccharide---protein glycosyltransferase subunit 4: 6635987; dolichyl-diphosphooligosaccharide---protein glycosyltransferase: Stt3B (6629702), Stt3A (6631562); dolichyl-diphosphooligosaccharide---protein glycosyltransferase subunit 2 (ribophorin II): OstDelta (6626617); dolichyl-diphosphooligosaccharide---protein glycosyltransferase subunit DAD1/OST2: Dad1 (6634311); dolichyl-diphosphooligosaccharide---protein glycosyltransferase subunit DDOST/WBP1: Ost48 (6636661); dolichyl-diphosphooligosaccharide---protein glycosyltransferase subunit MAGT1/TUSC3: Ostgamma (6627558); oligosaccharyltransferase complex subunit OSTC: 6628232; transmembrane protein 258: kud (6622476); dolichyl-diphosphooligosaccharide--protein glycosyltransferase subunit KCP2: 6629555.
- (GlcNAc)2 (Man)9 (Asn)1 => (GlcNAc)2 (Man)8 (Asn)1. H2O + G00011 <=> D-Mannose + G10694 (R06722, EC 3.2.1.209). Catalysed by endoplasmic reticulum Man9GlcNAc2 1,2-alpha-mannosidase: alpha-Man-Ib (6632758).
- (GlcNAc)2 (Man)8 (Asn)1 => (GlcNAc)2 (Man)5 (Asn)1. G10694 + 3 H2O <=> G00012 + 3 D-Mannose (R12479, EC 3.2.1.113). Catalysed by mannosyl-oligosaccharide alpha-1,2-mannosidase: alpha-Man-Ia (6632126).
- (GlcNAc)2 (Man)5 (Asn)1 => (GlcNAc)3 (Man)5 (Asn)1. UDP-N-acetyl-D-glucosamine + G00012 <=> UDP + G00013 (R05983, EC 2.4.1.101). Catalysed by alpha-1,3-mannosyl-glycoprotein beta-1,2-N-acetylglucosaminyltransferase: Mgat1 (6626831).
- (GlcNAc)3 (Man)5 (Asn)1 => (GlcNAc)3 (Man)3 (Asn)1. G00013 + 2 H2O <=> G00014 + 2 alpha-D-Mannose (R05984, EC 3.2.1.114). Catalysed by alpha-mannosidase II: alpha-Man-IIa (6629947).
- (GlcNAc)3 (Man)3 (Asn)1 => (GlcNAc)4 (Man)3 (Asn)1. UDP-N-acetyl-D-glucosamine + G00014 <=> UDP + G00015 (R05985, EC 2.4.1.143). Catalysed by alpha-1,6-mannosyl-glycoprotein beta-1,2-N-acetylglucosaminyltransferase: Mgat2 (6635087).
- (GlcNAc)4 (Man)3 (Asn)1 => Core fucose. GDP-L-fucose + G00015 <=> GDP + Core fucose (R05988, EC 2.4.1.68). Catalysed by glycoprotein 6-alpha-L-fucosyltransferase: FucT6 (6634811).
- (GlcNAc)4 (Man)3 (Xyl)1 (Asn)1 => (GlcNAc)4 (LFuc)1 (Man)3 (Xyl)1 (Asn)1. GDP-L-fucose + G00179 <=> GDP + G13056 (R09318, EC 2.4.1.214). Catalysed by glycoprotein 3-alpha-L-fucosyltransferase: FucTA (6622988).
- (GlcNAc)3 (Man)3 (Asn)1 => (GlcNAc)3 (LFuc)1 (Man)3 (Asn)1. GDP-L-fucose + G00014 <=> GDP + G10770 (R09319, EC 2.4.1.68). Catalysed by glycoprotein 6-alpha-L-fucosyltransferase: FucT6.
- (Gal)1 (GlcNAc)3 (LFuc)1 (Man)3 (Asn)1 => (Gal)1 (GlcNAc)2 (LFuc)1 (Man)3 (Asn)1. G13057 + H2O <=> N-Acetyl-D-glucosamine + G13058 (R09323, EC 3.2.1.52). Catalysed by hexosaminidase: 6629356.
- (Gal)1 (GlcNAc)2 (LFuc)1 (Man)3 (Asn)1 => (Gal)1 (GlcNAc)2 (LFuc)2 (Man)3 (Asn)1. GDP-L-fucose + G13058 <=> GDP + G13059 (R09324, EC 2.4.1.-). Catalysed by alpha-1,3-fucosyltransferase: FucTC (6631858).
- (GlcNAc)3 (LFuc)1 (Man)3 (Asn)1 => (GlcNAc)3 (LFuc)2 (Man)3. GDP-L-fucose + G10770 <=> GDP + G05477 (R11318, EC 2.4.1.214). Catalysed by glycoprotein 3-alpha-L-fucosyltransferase: FucTA.
- (GlcNAc)3 (LFuc)2 (Man)3 => (GlcNAc)2 (LFuc)2 (Man)3 (Asn)1. G05477 + H2O <=> G10920 + N-Acetyl-D-glucosamine (R11317, EC 3.2.1.52). Catalysed by beta-hexosaminidase Fdl: fdl (6635944).
- UDP-N-acetyl-D-glucosamine + N-Acetyl-D-glucosaminyldiphosphodolichol <=> UDP + N,N'-Chitobiosyldiphosphodolichol (R05970, EC 2.4.1.141). Catalysed by beta-1,4-N-acetylglucosaminyltransferase: Alg13 (6630613); beta-1,4-N-acetylglucosaminyltransferase: Alg14 (6633846).
- GDP-D-mannose + N,N'-Chitobiosyldiphosphodolichol <=> GDP + G00003 (R05972, EC 2.4.1.142). Catalysed by beta-1,4-mannosyltransferase: Alg1 (6629657).
- GDP-D-mannose + G00003 <=> GDP + G00004 (R05973, EC 2.4.1.132). Catalysed by alpha-1,3/alpha-1,6-mannosyltransferase: Alg2 (6623162).
- UDP-N-acetyl-D-glucosamine + G00015 <=> UDP + G00020 (R05987, EC 2.4.1.145). Catalysed by alpha-1,3-mannosylglycoprotein beta-1,4-N-acetylglucosaminyltransferase A/B: Mgat4a (6622255).
- G00005 + GDP-D-mannose <=> G10526 + GDP (R06127, EC 2.4.1.131). Catalysed by alpha-1,2-mannosyltransferase: Alg11 (6622090).
- G10526 + GDP-D-mannose <=> G00006 + GDP (R06128, EC 2.4.1.131). Catalysed by alpha-1,2-mannosyltransferase: Alg11.
- GDP-D-mannose + G00004 <=> GDP + G00005 (R06238, EC 2.4.1.257). Catalysed by alpha-1,3/alpha-1,6-mannosyltransferase: Alg2.
- Dolichyl phosphate D-mannose + G10596 <=> Dolichyl phosphate + G10597 (R06260, EC 2.4.1.260). Catalysed by alpha-1,6-mannosyltransferase: Alg12 (6629887).
- Dolichyl phosphate D-mannose + G10597 <=> Dolichyl phosphate + G00007 (R06261, EC 2.4.1.261). Catalysed by alpha-1,2-mannosyltransferase: Alg9 (6629674).

[Interactions and regulation (reference wiring, genes placed by orthology)]
- alpha-Man-Ib is linked to alpha-Man-Ia (relation type not given).
- alpha-Man-Ia is linked to Mgat1 (relation type not given).
- Mgat1 is linked to alpha-Man-IIa (relation type not given).
- alpha-Man-IIa is linked to Mgat2 (relation type not given).
- FucTA is linked to Hexo1/Hexo2 (relation type not given).

[Other genes on the map]
- Hexo1 (6624262): chitooligosaccharidolytic beta-N-acetylglucosaminidase [K12373; EC 3.2.1.52]
- Hexo2 (6632123): chitooligosaccharidolytic beta-N-acetylglucosaminidase [K12373; EC 3.2.1.52]

The pathway described above: Various types of N-glycan biosynthesis - Drosophila virilis
KEGG pathway dvi00513
Class: Metabolism > Glycan biosynthesis and metabolism
